Motor proteins - Aythya fuligula (tufted duck)
KEGG pathway aful04814
Organism: Aythya fuligula (tufted duck) (Eukaryotes > Animals > Birds > Anseriformes)
The steps and any description are KEGG's general ones. This genome's genes are matched to them by orthology.
Class: Cellular Processes > Cell motility

[Genes]
  DYNC1H1 (116490312): cytoplasmic dynein 1 heavy chain 1 [K10413]
  DYNC2H1 (116493401): cytoplasmic dynein 2 heavy chain 1 [K10414]
  DYNC1I2 (116490578): cytoplasmic dynein 1 intermediate chain 2 isoform X1 [K10415]
  DYNC1I1 (116485548): cytoplasmic dynein 1 intermediate chain 1 isoform X1 [K10415]
  DYNC1LI2 (116493847): cytoplasmic dynein 1 light intermediate chain 2 [K10416]
  DYNC1LI1 (116485880): cytoplasmic dynein 1 light intermediate chain 1 [K10416]
  DYNC2LI1 (116488068): cytoplasmic dynein 2 light intermediate chain 1 [K10417]
  DYNLL2 (116497203): dynein light chain 2, cytoplasmic [K10418]
  116493247: dynein light chain 2, cytoplasmic-like [K10418]
  116496027: dynein light chain 1, cytoplasmic-like [K10418]
  116496028: dynein light chain 1, cytoplasmic [K10418]
  116496069: dynein light chain 1, cytoplasmic-like [K10418]
  116496070: dynein light chain LC6, flagellar outer arm-like [K10418]
  116501655: dynein light chain 2, cytoplasmic-like [K10418]
  116501656: dynein light chain 1, cytoplasmic-like [K10418]
  116501658: dynein light chain 1, cytoplasmic-like [K10418]
  116501660: dynein light chain 1, cytoplasmic-like [K10418]
  116501683: dynein light chain 2, cytoplasmic-like [K10418]
  116501684: dynein light chain 1, cytoplasmic-like [K10418]
  116501686: dynein light chain 1, cytoplasmic-like [K10418]
  116501750: dynein light chain 1, cytoplasmic-like [K10418]
  DYNLRB2 (116493956): dynein light chain roadblock-type 2 [K10419]
  DYNLRB1 (116495640): dynein light chain roadblock-type 1 [K10419]
  DYNLT1 (116487649): dynein light chain Tctex-type 1 [K10420]
  DYNLT3 (116496975): dynein light chain Tctex-type 3 [K10420]
  DYNLT2 (116487863): tctex1 domain-containing protein 3 [K25419]
  DYNLT4 (116491700): tctex1 domain-containing protein 4 [K25420]
  DYNLT5 (116491858): tctex1 domain-containing protein 1 [K25421]
  DNAH8 (116487879): LOW QUALITY PROTEIN: dynein heavy chain 8, axonemal [K10408]
  DNAH1 (116493027): LOW QUALITY PROTEIN: dynein heavy chain 1, axonemal [K10408]
  DNAH12 (116493181): dynein heavy chain 12, axonemal [K10408]
  DNAH3 (116495084): dynein heavy chain 3, axonemal [K10408]
  DNAH7 (116490594): dynein heavy chain 7, axonemal [K10408]
  DNAH10 (116496158): dynein heavy chain 10, axonemal [K10408]
  DNAH5 (116485605): dynein heavy chain 5, axonemal [K10408]
  116485621: dynein heavy chain 5, axonemal-like [K10408]
  DNAH17 (116496463): dynein heavy chain 17, axonemal [K10408]
  DNAH9 (116496538): dynein heavy chain 9, axonemal [K10408]
  DNAI1 (116500478): dynein intermediate chain 1, axonemal [K10409]
  DNAI2 (116496581): dynein intermediate chain 2, axonemal [K11143]
  DNAI3 (116491891): WD repeat-containing protein 63 [K24722]
  DNAI4 (116491981): WD repeat-containing protein 78 [K24723]
  DNALI1 (116498103): axonemal dynein light intermediate polypeptide 1 [K10410]
  DNAL4 (116493162): dynein light chain 4, axonemal [K10412]
  DCTN1 (116488550): dynactin subunit 1 isoform X1 [K04648]
  116499408: dynactin subunit 2-like [K10424]
  116495800: dynactin subunit 2-like [K10424]
  DCTN2 (116500011): dynactin subunit 2 isoform X1 [K10424]
  DCTN3 (116500645): dynactin subunit 3 [K10425]
  116501255: dynactin subunit 3-like isoform X1 [K10425]
  DCTN4 (116494725): dynactin subunit 4 isoform X1 [K10426]
  DCTN5 (116495304): dynactin subunit 5 isoform X1 [K10427]
  DCTN6 (116488747): dynactin subunit 6 [K10428]
  ACTR1A (116491252): alpha-centractin [K16575]
  ACTR10 (116489814): actin-related protein 10 [K16576]
  CAPZA3 (116487614): F-actin-capping protein subunit alpha-3 [K10364]
  CAPZA1 (116498771): F-actin-capping protein subunit alpha-1 [K10364]
  CAPZA2 (116490547): F-actin-capping protein subunit alpha-2 [K10364]
  CAPZB (116497558): F-actin-capping protein subunit beta isoform X1 [K10365]
  BICDL1 (116496327): BICD family-like cargo adapter 1 [K16756]
  HOOK3 (116501205): protein Hook homolog 3 isoform X1 [K16536]
  TUBA8 (116501875): tubulin alpha-8 chain [K07374]
  116502029: tubulin alpha-3 chain [K07374]
  116492540: tubulin alpha-3 chain [K07374]
  116487630: tubulin alpha-2 chain [K07374]
  116498916: tubulin alpha-8 chain [K07374]
  116490512: tubulin alpha-5 chain [K07374]
  116490513: tubulin alpha-4A chain-like [K07374]
  116499992: tubulin alpha-1B chain isoform X1 [K07374]
  116499993: tubulin alpha-1A chain [K07374]
  TUBA1A (116500024): tubulin alpha-1A chain [K07374]
  116500025: tubulin alpha-1C chain-like isoform X1 [K07374]
  TUBB3 (116494104): tubulin beta-3 chain [K07375]
  TUBB6 (116485320): tubulin beta-6 chain [K07375]
  116485542: tubulin beta-1 chain [K07375]
  TUBB1 (116495868): tubulin beta-1 chain [K07375]
  116485793: tubulin beta-2 chain [K07375]
  TUBB4B (116496849): tubulin beta-4B chain [K07375]
  TUBG1 (116498603): tubulin gamma-1 chain [K10389]
  TUBD1 (116497377): tubulin delta chain isoform X1 [K10390]
  TUBE1 (116487895): tubulin epsilon chain isoform X1 [K10391]
  KIF5B (116485420): kinesin-1 heavy chain isoform X1 [K10396; EC 5.6.1.3]
  KIF5C (116490854): kinesin heavy chain [K10396; EC 5.6.1.3]
  KLC4 (116487571): kinesin light chain 4 isoform X1 [K10407]
  KLC1 (116490341): kinesin light chain 1 isoform X1 [K10407]
  KIF3A (116494664): kinesin-like protein KIF3A isoform X1 [K10394]
  KIF3B (116495580): kinesin-like protein KIF3B isoform X1 [K20196]
  KIFAP3 (116491757): kinesin-associated protein 3 isoform X1 [K25388]
  KIF3C (116487293): kinesin-like protein KIF3C isoform X1 [K20197]
  KIF17 (116497728): kinesin-like protein KIF17 [K20198]
  KIF1B (116497689): kinesin-like protein KIF1B isoform X1 [K10392]
  KIF1A (116492722): kinesin-like protein KIF1A isoform X1 [K10392]
  KIF13B (116487032): kinesin-like protein KIF13B isoform X1 [K17914]
  KIF13A (116485482): kinesin-like protein KIF13A isoform X1 [K17914]
  KIF14 (116491676): kinesin-like protein KIF14 [K17915]
  KIF16B (116487250): kinesin-like protein KIF16B isoform X1 [K17916]
  STARD9 (116489410): stAR-related lipid transfer protein 9 isoform X1 [K16491]
  KIF4A (116494629): chromosome-associated kinesin KIF4A isoform X1 [K10395]
  KIF7 (116493536): kinesin-like protein KIF7 [K18806]
  KIF21A (116492358): kinesin-like protein KIF21A isoform X1 [K24185]
  KIF21B (116498902): kinesin-like protein KIF21B [K24185]
  KIF27 (116500774): kinesin-like protein KIF27 isoform X1 [K24186]
  KIF11 (116491572): kinesin-like protein KIF11 [K10398]
  KIF20A (116494769): kinesin-like protein KIF20A [K10402]
  KIF20B (116491561): kinesin-like protein KIF20B isoform X1 [K10402]
  116486284: kinesin-like protein KIF20A [K10402]
  KIF23 (116493715): kinesin-like protein KIF23 isoform X1 [K17387]
  116488699: centromere-associated protein E-like [K11498]
  116488849: centromere-associated protein E-like [K11498]
  KIF18A (116489890): kinesin-like protein KIF18A [K10401]
  KIF18B (116498327): kinesin-like protein KIF18B [K26156]
  KIF6 (116487001): kinesin-like protein KIF6 isoform X1 [K10397]
  KIF9 (116486057): kinesin-like protein KIF9 [K10397]
  KIF26B (116487146): kinesin-like protein KIF26B [K10404]
  KIF26A (116489743): kinesin-like protein KIF26A isoform X1 [K10404]
  KIF12 (116497414): kinesin-like protein KIF12 [K10399]
  KIF15 (116486529): kinesin-like protein KIF15 [K10400]
  KIF2C (116492208): kinesin-like protein KIF2C isoform X1 [K10393]
  KIF24 (116500364): kinesin-like protein KIF24 [K10393]
  KIF2A (116500447): kinesin-like protein KIF2A isoform X1 [K10393]
  116496606: kinesin-like protein KIF2A [K10393]
  116501382: kinesin-like protein KIF2A isoform X1 [K10393]
  KIFC3 (116494183): kinesin-like protein KIFC3 [K10406]
  KIF25 (116487808): kinesin-like protein KIF25 [K18627]
  MYO1G (116486808): unconventional myosin-Ig [K10356]
  MYO1C (116497332): unconventional myosin-Ic isoform X1 [K10356]
  MYO1E (116493400): unconventional myosin-Ie isoform X1 [K10356]
  MYO1D (116498527): unconventional myosin-Id isoform X1 [K10356]
  116499096: LOW QUALITY PROTEIN: unconventional myosin-If-like [K10356]
  MYO1A (116499950): unconventional myosin-Ia isoform X1 [K10356]
  MYO1B (116490903): unconventional myosin-Ib isoform X1 [K10356]
  MYO1H (116496224): unconventional myosin-Ih [K10356]
  MYO3B (116490636): myosin-IIIb [K08834; EC 2.7.11.1]
  MYO3A (116486428): myosin-IIIa [K08834; EC 2.7.11.1]
  MYO5C (116493288): unconventional myosin-Vc [K10357]
  MYO5A (116493588): unconventional myosin-Va isoform X1 [K10357]
  116499130: unconventional myosin-Vb-like [K10357]
  MYO5B (116501063): unconventional myosin-Vb isoform X1 [K10357]
  MYO6 (116487347): unconventional myosin-VI isoform X1 [K10358]
  MYO7A (116499154): unconventional myosin-VIIa isoform X1 [K10359]
  MYO7B (116492711): unconventional myosin-VIIb [K21868]
  MYO9A (116493426): unconventional myosin-IXa isoform X1 [K10360]
  MYO9B (116498994): unconventional myosin-IXb isoform X1 [K10360]
  116490622: unconventional myosin-X-like isoform X1 [K12559]
  MYO10 (116486373): unconventional myosin-X [K12559]
  MYO15A (116495384): unconventional myosin-XV [K10361]
  MYO15B (116496672): myosin XVB [K10361]
  MYO16 (116488445): unconventional myosin-XVI isoform X1 [K17481]
  MYO18B (116496137): unconventional myosin-XVIIIb [K10362]
  MYO18A (116497123): unconventional myosin-XVIIIa isoform X1 [K10362]
  MYO19 (116497189): unconventional myosin-XIX isoform X1 [K25838]
  116502169: myosin heavy chain, cardiac muscle isoform-like [K24220]
  MYH7B (116495795): myosin-7B [K24220]
  116496414: LOW QUALITY PROTEIN: myosin-1B-like [K24220]
  116496416: myosin-1B-like isoform X1 [K24220]
  116496447: myosin heavy chain, skeletal muscle, adult-like isoform X1 [K24220]
  116496449: myosin heavy chain, skeletal muscle, adult-like isoform X1 [K24220]
  116496452: LOW QUALITY PROTEIN: myosin heavy chain, skeletal muscle, adult-like [K24220]
  116496453: myosin heavy chain, skeletal muscle, adult-like isoform X1 [K24220]
  116496454: myosin heavy chain, skeletal muscle, adult-like isoform X1 [K24220]
  116496662: myosin-4-like [K24220]
  MYH9 (116502112): myosin-9 [K10352]
  MYH11 (116495440): myosin-11 isoform X1 [K10352]
  MYH10 (116496619): myosin-10 isoform X1 [K10352]
  MYL1 (116490824): myosin light chain 1/3, skeletal muscle isoform [K05738]
  MYL3 (116486250): myosin light chain 3 isoform X1 [K12749]
  MYL4 (116498381): myosin light chain 4 [K12750]
  MYL6 (116499916): myosin light polypeptide 6 isoform X1 [K12751]
  MYL2 (116496258): myosin regulatory light chain 2, ventricular/cardiac muscle isoform [K10351]
  MYL9 (116495666): myosin regulatory light polypeptide 9 [K12755]
  MYL10 (116497402): myosin regulatory light chain 10 [K12756]
  116486339: myosin regulatory light chain 2, smooth muscle minor isoform-like [K12757]
  116486483: myosin regulatory light chain 2, smooth muscle minor isoform [K12757]
  ACTA1 (116488210): actin, alpha skeletal muscle [K10354]
  ACTA2 (116491456): actin, aortic smooth muscle [K12313]
  116490045: actin, alpha skeletal muscle B-like isoform X1 [K12314]
  ACTC1 (116490308): actin, alpha cardiac muscle 1 [K12314]
  ACTG2 (116499422): actin, gamma-enteric smooth muscle [K12315]
  116487373: actin, cytoplasmic 1-like [K05692]
  116493419: actin, cytoplasmic type 5 [K05692]
  ACTB (116495117): actin, cytoplasmic 1 [K05692]
  ACTG1 (116496411): actin, cytoplasmic 2 [K05692]
  TNNC1 (116493165): troponin C, slow skeletal and cardiac muscles [K05865]
  TNNI1 (116498668): troponin I, slow skeletal muscle [K10371]
  TNNC2 (116495778): troponin C, skeletal muscle [K12042]
  TNNI2 (116490136): troponin I, fast skeletal muscle [K12043]
  TNNT3 (116489532): troponin T, fast skeletal muscle [K12046]
  TNNT2 (116498804): troponin T, cardiac muscle isoform X1 [K12045]
  TPM1 (116493273): tropomyosin alpha-1 chain isoform X1 [K10373]
  TPM2 (116500884): tropomyosin beta chain isoform X1 [K10374]
  116501458: tropomyosin beta chain isoform X1 [K10374]
  TPM3 (116499611): tropomyosin alpha-3 chain isoform X1 [K09290]
  TPM4 (116499172): tropomyosin alpha-4 chain isoform X1 [K10375]
